Organism: Lotus japonicus
Source: MapMan bin assignment (MapMan store resource 543)

Hydrolase (1):
lotjagi5g1v0220000

MapMan bin: Phytohormone action > auxin > biosynthesis > indole-3-acetamide (IAM) pathway
Identifier: 11.2.1.2
Parent bin: Phytohormone action > auxin > biosynthesis
Child terms with annotated genes: Phytohormone action > auxin > biosynthesis > indole-3-acetamide (IAM) pathway > indole-3-acetamide hydrolase (1)
